Nicotinate and nicotinamide metabolism - Natronococcus occultus
KEGG pathway nou00760
Organism: Natronococcus occultus (Prokaryotes > Archaea > Methanobacteriota > Natronococcus)
Derived from the reference map by orthology, which does not show that the pathway is active here.
Class: Metabolism > Metabolism of cofactors and vitamins

NAD biosynthesis, aspartate => quinolinate => NAD (module M00115, partly present)
1. L-Aspartate => Iminoaspartate. L-Aspartate + Oxygen <=> Iminoaspartate + Hydrogen peroxide (R00481, EC 1.4.3.16). Catalysed by L-aspartate oxidase: Natoc_0365.
2. Iminoaspartate => Quinolinate. Quinolinate + 2 H2O + Orthophosphate <=> Iminoaspartate + Glycerone phosphate (R04292, EC 2.5.1.72). Catalysed by quinolinate synthase: Natoc_0366.
3. Quinolinate => Nicotinate D-ribonucleotide. Nicotinate D-ribonucleotide + Diphosphate + CO2 <=> Quinolinate + 5-Phospho-alpha-D-ribose 1-diphosphate (R03348, EC 2.4.2.19). Catalysed by nicotinate-nucleotide pyrophosphorylase (carboxylating): Natoc_0364.
4. Nicotinate D-ribonucleotide <=> Deamino-NAD+. ATP + Nicotinate D-ribonucleotide <=> Diphosphate + Deamino-NAD+ (R03005, EC 2.7.7.1). Catalysed by nicotinamide-nucleotide adenylyltransferase: Natoc_0645.
5. Deamino-NAD+ => NAD+. ATP + Deamino-NAD+ + Ammonia <=> AMP + Diphosphate + NAD+ (R00189, EC 6.3.1.5). Catalysed by NAD+ synthase: Natoc_0324, Natoc_0544, Natoc_2404.

Further reactions
- Maleic acid <=> Fumarate (R01087, EC 5.2.1.1). Catalysed by maleate isomerase: Natoc_2438.
- Succinate semialdehyde => Succinate. Succinate semialdehyde + NAD+ + H2O <=> Succinate + NADH + H+ (R00713, EC 1.2.1.16). Catalysed by succinate-semialdehyde dehydrogenase / glutarate-semialdehyde dehydrogenase: Natoc_2255, Natoc_3980.
- Succinate semialdehyde => Succinate. Succinate semialdehyde + NADP+ + H2O <=> Succinate + NADPH + H+ (R00714, EC 1.2.1.16, 1.2.1.79). Catalysed by succinate-semialdehyde dehydrogenase / glutarate-semialdehyde dehydrogenase: Natoc_2255, Natoc_3980.
- Nicotinate D-ribonucleotide <=> Nicotinate. Nicotinate D-ribonucleotide + Diphosphate + ADP + Orthophosphate <=> Nicotinate + 5-Phospho-alpha-D-ribose 1-diphosphate + ATP + H2O + H+ (R01724, EC 6.3.4.21). Catalysed by nicotinate phosphoribosyltransferase: Natoc_0246.
- Nicotinate D-ribonucleotide => Nicotinate D-ribonucleoside. Nicotinate D-ribonucleotide + H2O <=> Nicotinate D-ribonucleoside + Orthophosphate (R03346, EC 3.1.3.5). Catalysed by 5'/3'-nucleotidase: Natoc_0898.
- Nicotinamide D-ribonucleotide <=> NAD+. ATP + Nicotinamide D-ribonucleotide <=> Diphosphate + NAD+ (R00137, EC 2.7.7.1). Catalysed by nicotinamide-nucleotide adenylyltransferase: Natoc_0645.
- NAD+ => NADP+. ATP + NAD+ <=> ADP + NADP+ (R00104, EC 2.7.1.23). Catalysed by NAD+ kinase: Natoc_0330, Natoc_1017.
- NAD+ => Nicotinamide. NAD+ + Histone N6-acetyl-L-lysine + H2O <=> Nicotinamide + Histone-L-lysine + O-Acetyl-ADP-ribose + H+ (R10633, EC 2.3.1.286). Catalysed by NAD-dependent protein deacetylase/lipoamidase: Natoc_2678.
- NAD+ => Nicotinamide. NAD+ + Protein N6-acetyl-L-lysine + H2O <=> Nicotinamide + Protein lysine + O-Acetyl-ADP-ribose + H+ (R10634, EC 2.3.1.286). Catalysed by NAD-dependent protein deacetylase/lipoamidase: Natoc_2678.
- Nicotinamide D-ribonucleotide => Nicotinate D-ribonucleotide. Nicotinamide D-ribonucleotide + H2O <=> Nicotinate D-ribonucleotide + Ammonia (R02322, EC 3.5.1.42). Catalysed by nicotinamide-nucleotide amidase: Natoc_2572.
- Nicotinamide D-ribonucleotide => Nicotinamide-beta-riboside. Nicotinamide D-ribonucleotide + H2O <=> Nicotinamide-beta-riboside + Orthophosphate (R02323, EC 3.1.3.5). Catalysed by 5'/3'-nucleotidase: Natoc_0898.

Other genes on the map
- Natoc_0357: 5'-nucleotidase/2',3'-cyclic phosphodiesterase-like hydrolase
